EMBL GEMs Millisia brevis NBRC 105863: Murein Recycling
Organism: Millisia brevis NBRC 105863
4 reactions and 2 genes.
The model file names no subsystems; reactions are grouped by the subsystem or pathway that their identifiers have in BiGG, VMH, KEGG or MetaCyc, so a group may be only a fragment of its pathway.

reaction | equation | compartment | EC | gene rule | PMID
D-alanine-D-alanine dipeptidase | D-Alanyl-D-alanine + H2O => 2 D-Alanine | cytosol | 3.4.13.22 | WP_066905416.1 | -
Murein D,D-endopeptidase (murein4px4p) (periplasm) | H2O + Two disacharide linked murein units, tetrapeptide corsslinked tetrapeptide (A2pm->D-ala) (middle of chain) => Two linked disacharide tetrapeptide murein units (uncrosslinked, middle of chain) | periplasm | - | WP_066910027.1 | -
Murein lytic transglycosylase (murein4p4p) (periplasm) | Two linked disacharide tetrapeptide murein units (uncrosslinked, middle of chain) => 2 N-Acetyl-D-glucosamine(anhydrous)N-Acetylmuramyl-tetrapeptide | periplasm | - | - | -
N-Acetyl-D-glucosamine(anhydrous)N-Acetylmuramyl-tetrapeptide amidase (periplasm) | N-Acetyl-D-glucosamine(anhydrous)N-Acetylmuramyl-tetrapeptide + H2O => L-alanine-D-glutamate-meso-2,6-diaminoheptanedioate-D-alanine + N-Acetyl-D-glucosamine(anhydrous)N-Acetylmuramic acid | periplasm | - | - | -

Genes: WP_066905416.1, WP_066910027.1